Organism: Chondromyces crocatus. Proteins placed by automatic annotation (unreviewed entries).

Sub-pathway: IMP from hypoxanthine
Step 1 of 1: hypoxanthine phosphoribosyltransferase (EC 2.4.2.8). Genes: hpt (CMC5_005580, A0A0K1E6E2)
  IMP + diphosphate = hypoxanthine + 5-phospho-alpha-D-ribose 1-diphosphate [RHEA:17973]
  GMP + diphosphate = guanine + 5-phospho-alpha-D-ribose 1-diphosphate [RHEA:25424]

Pathway: IMP biosynthesis via salvage pathway (purine metabolism) in Chondromyces crocatus.
